# RNA processing > pre-mRNA splicing > spliceosome-associated non-snRNP MOS4-associated complex (MAC) > core components > component PRL1/MAC2

Organism: Lupinus albus
Source: MapMan bin assignment (PLAZA 5.0)

Genes assigned to this bin (2):
- Lalb_Chr15g0083461
- Lalb_Chr18g0051601

Identifier: 16.2.5.1.3
Parent bin: RNA processing > pre-mRNA splicing > spliceosome-associated non-snRNP MOS4-associated complex (MAC) > core components
